External stimuli response > temperature > sensing and signalling > temperature sensor protein (CNGC2)
Arabidopsis thaliana, MapMan bin assignment (PLAZA 5.0)

Identifier: 26.4.1.1
Parent bin: External stimuli response > temperature > sensing and signalling

Genes assigned to this bin (1):
- DND1 (Cyclic nucleotide-regulated ion channel family protein)
